# C5-Branched dibasic acid metabolism - Acinetobacter equi
KEGG pathway aei00660
Organism: Acinetobacter equi (Prokaryotes > Bacteria > other Gammaproteobacteria > Acinetobacter)
The steps and any description are KEGG's general ones. This genome's genes are matched to them by orthology.
Only part of this genome's gene assignments is listed here.
Class: Metabolism > Carbohydrate metabolism

## Isoleucine biosynthesis, pyruvate => 2-oxobutanoate (module M00535, partly present)
(1) Pyruvate => (R)-2-Methylmalate. Reaction R07399.
(2) (R)-2-Methylmalate <=> 2-Methylmaleate. (R)-2-Methylmalate <=> 2-Methylmaleate + H2O (R03896, EC 4.2.1.35). Catalysed by 3-isopropylmalate/(R)-2-methylmalate dehydratase large subunit: AOY20_05770; 3-isopropylmalate/(R)-2-methylmalate dehydratase small subunit: AOY20_05775.
(3) 2-Methylmaleate <=> D-erythro-3-Methylmalate. 2-Methylmaleate + H2O <=> D-erythro-3-Methylmalate (R03898, EC 4.2.1.35). Catalysed by 3-isopropylmalate/(R)-2-methylmalate dehydratase large subunit: AOY20_05770; 3-isopropylmalate/(R)-2-methylmalate dehydratase small subunit: AOY20_05775.
(4) D-erythro-3-Methylmalate <=> 2-Oxobutanoate. 2-Oxobutanoate + CO2 + NADH + H+ <=> D-erythro-3-Methylmalate + NAD+ (R00994, EC 1.1.1.85). Catalysed by 3-isopropylmalate dehydrogenase: AOY20_05785.

## Further reactions
  Pyruvate => (S)-2-Acetolactate. (S)-2-Acetolactate + CO2 <=> 2 Pyruvate (R00226, EC 2.2.1.6). Catalysed by acetolactate synthase I/II/III large subunit: AOY20_01535; acetolactate synthase I/III small subunit: AOY20_01530.
  Itaconate <=> Itaconyl-CoA. ATP + Itaconate + CoA <=> ADP + Orthophosphate + Itaconyl-CoA (R02404, EC 6.2.1.5). Catalysed by succinyl-CoA synthetase alpha subunit: AOY20_00550; succinyl-CoA synthetase beta subunit: sucC (AOY20_00555).
  Itaconyl-CoA <=> Itaconate. Succinyl-CoA + Itaconate <=> Succinate + Itaconyl-CoA (R02407, EC 2.8.3.-). Catalysed by itaconate CoA-transferase: AOY20_13440.
  (S)-2-Methylmalate <=> (3S)-Citramalyl-CoA. Succinyl-CoA + (S)-2-Methylmalate <=> Succinate + (3S)-Citramalyl-CoA (R03154, EC 2.8.3.22). Catalysed by itaconate CoA-transferase: AOY20_13440.
